A KEGG organism pathway
Organism: Stanieria sp. NIES-3757 (Prokaryotes > Bacteria > Cyanobacteriota > Stanieria)
Derived from the reference map by orthology, which does not show that the pathway is active here.

[Reaction sequence 1]
1) L-Serine <=> O-Acetyl-L-serine. L-Serine + Acetyl-CoA <=> O-Acetyl-L-serine + CoA (R00586, EC 2.3.1.30). Catalysed by serine O-acetyltransferase: cysE (STA3757_37880).
2) O-Acetyl-L-serine + Hydrogen sulfide => L-Cysteine. O-Acetyl-L-serine + Hydrogen sulfide <=> L-Cysteine + Acetate (R00897, EC 2.5.1.47). Catalysed by cysteine synthase: cysK (STA3757_12220), STA3757_38500.

[Reaction sequence 2 (genes listed for only part of it)]
1) L-Methionine => S-Adenosyl-L-methionine. Orthophosphate + Diphosphate + S-Adenosyl-L-methionine <=> ATP + L-Methionine + H2O (R00177, EC 2.5.1.6). Catalysed by S-adenosylmethionine synthetase: STA3757_29680, STA3757_33020.
2) S-Adenosyl-L-methionine => S-Adenosylmethioninamine. S-Adenosyl-L-methionine + H+ <=> S-Adenosylmethioninamine + CO2 (R00178, EC 4.1.1.50). Catalysed by S-adenosylmethionine decarboxylase: speH (STA3757_14240).
3) S-Adenosylmethioninamine => 5'-Methylthioadenosine. S-Adenosylmethioninamine + Putrescine <=> 5'-Methylthioadenosine + Spermidine (R01920, EC 2.5.1.16). Catalysed by spermidine synthase: speE_2 (STA3757_48130).
4) 5'-Methylthioadenosine => 5-Methylthio-D-ribose. Reaction R01401. No gene is listed for this step.
5) 5-Methylthio-D-ribose => S-Methyl-5-thio-D-ribose 1-phosphate. Reaction R04143. No gene is listed for this step.
Alternative to steps 4-5: 5'-Methylthioadenosine => S-Methyl-5-thio-D-ribose 1-phosphate. 5'-Methylthioadenosine + Orthophosphate <=> Adenine + S-Methyl-5-thio-D-ribose 1-phosphate (R01402, EC 2.4.2.28). Catalysed by 5'-methylthioadenosine phosphorylase: STA3757_42940; purine-nucleoside/S-methyl-5'-thioadenosine phosphorylase / adenosine deaminase: STA3757_40390.
6) S-Methyl-5-thio-D-ribose 1-phosphate <=> S-Methyl-5-thio-D-ribulose 1-phosphate (R04420, EC 5.3.1.23). Catalysed by methylthioribose-1-phosphate isomerase: mtnA (STA3757_18500).
7) S-Methyl-5-thio-D-ribulose 1-phosphate => 2,3-Diketo-5-methylthiopentyl-1-phosphate. S-Methyl-5-thio-D-ribulose 1-phosphate <=> 2,3-Diketo-5-methylthiopentyl-1-phosphate + H2O (R07392, EC 4.2.1.109). Catalysed by methylthioribulose-1-phosphate dehydratase: STA3757_16240.
8) 2,3-Diketo-5-methylthiopentyl-1-phosphate <=> 2-Hydroxy-3-keto-5-methylthiopentenyl-1-phosphate (R07393, EC 5.3.2.5). Catalysed by 2,3-diketo-5-methylthiopentyl-1-phosphate enolase: STA3757_37710.
9) 2-Hydroxy-3-keto-5-methylthiopentenyl-1-phosphate => 1,2-Dihydroxy-5-(methylthio)pent-1-en-3-one. 2-Hydroxy-3-keto-5-methylthiopentenyl-1-phosphate + H2O <=> 1,2-Dihydroxy-5-(methylthio)pent-1-en-3-one + Orthophosphate (R07394, EC 3.1.3.87). Catalysed by 2-hydroxy-3-keto-5-methylthiopentenyl-1-phosphate phosphatase: STA3757_10070.
10) 1,2-Dihydroxy-5-(methylthio)pent-1-en-3-one => 4-Methylthio-2-oxobutanoic acid. 1,2-Dihydroxy-5-(methylthio)pent-1-en-3-one + Oxygen <=> 4-Methylthio-2-oxobutanoic acid + Formate (R07364, EC 1.13.11.54). Catalysed by 1,2-dihydroxy-3-keto-5-methylthiopentene dioxygenase: STA3757_38510.
11) 4-Methylthio-2-oxobutanoic acid => L-Methionine. Reaction R07396 or R12507. No gene is listed for this step.

[Reaction sequence 3 (genes listed for only part of it)]
1) L-Aspartate => 4-Phospho-L-aspartate. ATP + L-Aspartate <=> ADP + 4-Phospho-L-aspartate (R00480, EC 2.7.2.4). Catalysed by aspartate kinase: STA3757_34670.
2) 4-Phospho-L-aspartate => L-Aspartate 4-semialdehyde. L-Aspartate 4-semialdehyde + Orthophosphate + NADP+ <=> 4-Phospho-L-aspartate + NADPH + H+ (R02291, EC 1.2.1.11). Catalysed by aspartate-semialdehyde dehydrogenase: asd (STA3757_27830).
3) L-Aspartate 4-semialdehyde <=> L-Homoserine. L-Homoserine + NAD+ <=> L-Aspartate 4-semialdehyde + NADH + H+ (R01773, EC 1.1.1.3). Catalysed by homoserine dehydrogenase: thrA (STA3757_12960). Alternatively: L-Homoserine + NADP+ <=> L-Aspartate 4-semialdehyde + NADPH + H+ (R01775, EC 1.1.1.3). Catalysed by homoserine dehydrogenase: thrA.
4) L-Homoserine <=> O-Succinyl-L-homoserine. Reaction R01777. No gene is listed for this step.
5) O-Succinyl-L-homoserine => L-Cystathionine. Reaction R03260. No gene is listed for this step.
6) From the product of step 3: L-Homoserine => O-Phospho-L-homoserine. ATP + L-Homoserine <=> ADP + O-Phospho-L-homoserine (R01771, EC 2.7.1.39). Catalysed by homoserine kinase: STA3757_40940.
7) O-Phospho-L-homoserine => L-Cystathionine. Reaction R13363. No gene is listed for this step.
8) L-Cystathionine => L-Homocysteine. Reaction R01286. No gene is listed for this step.
9) L-Homocysteine => L-Methionine. 5-Methyltetrahydrofolate + L-Homocysteine <=> Tetrahydrofolate + L-Methionine (R00946, EC 2.1.1.13). Catalysed by 5-methyltetrahydrofolate--homocysteine methyltransferase: metH (STA3757_17310).

[Reaction sequence 4 (genes listed for only part of it)]
1) L-Methionine => S-Adenosyl-L-methionine. Reaction R00177 (STA3757_29680, STA3757_33020), as in step 1 of reaction sequence 2.
2) S-Adenosyl-L-methionine => S-Adenosyl-L-homocysteine. S-Adenosyl-L-methionine + DNA cytosine <=> S-Adenosyl-L-homocysteine + 5-Methylcytosine in DNA (R04858, EC 2.1.1.37). Catalysed by DNA (cytosine-5)-methyltransferase 1: STA3757_10700, STA3757_12980, STA3757_35570, STA3757_41220.
3) S-Adenosyl-L-homocysteine => L-Homocysteine. S-Adenosyl-L-homocysteine + H2O <=> Adenosine + L-Homocysteine (R00192, EC 3.13.2.1). Catalysed by adenosylhomocysteinase: STA3757_18970.
4) L-Serine + L-Homocysteine => L-Cystathionine. Reaction R01290. No gene is listed for this step.

[Further reactions]
1,2-Dihydroxy-5-(methylthio)pent-1-en-3-one => 3-(Methylthio)propanoate. 1,2-Dihydroxy-5-(methylthio)pent-1-en-3-one + Oxygen <=> 3-(Methylthio)propanoate + Formate + CO (R07363, EC 1.13.11.53). Catalysed by 1,2-dihydroxy-3-keto-5-methylthiopentene dioxygenase: STA3757_38510.
L-Aspartate 4-semialdehyde => L-Homocysteine. Hydrogen sulfide + L-Aspartate 4-semialdehyde + 2 Reduced ferredoxin + 2 H+ <=> L-Homocysteine + H2O + 2 Oxidized ferredoxin (R12505, EC 2.8.1.16). Catalysed by L-aspartate semialdehyde sulfurtransferase: STA3757_20740; L-aspartate semialdehyde sulfurtransferase ferredoxin: STA3757_44160.
2-Oxobutanoate <=> (S)-2-Aminobutanoate. (S)-2-Aminobutanoate + 2-Oxoglutarate <=> 2-Oxobutanoate + L-Glutamate (R10991, EC 2.6.1.42). Catalysed by branched-chain amino acid aminotransferase: ilvE (STA3757_38080).
gamma-L-Glutamyl-L-2-aminobutyrate => Ophthalmate. ATP + gamma-L-Glutamyl-L-2-aminobutyrate + Glycine <=> ADP + Orthophosphate + Ophthalmate (R10994, EC 6.3.2.3). Catalysed by glutathione synthase: STA3757_12200.
3-Sulfino-L-alanine => 3-Sulfinylpyruvate. 3-Sulfino-L-alanine + 2-Oxoglutarate <=> 3-Sulfinylpyruvate + L-Glutamate (R02619, EC 2.6.1.1). Catalysed by aspartate aminotransferase: STA3757_04780.
Mercaptopyruvate => Pyruvate. Mercaptopyruvate + Thioredoxin <=> Hydrogen sulfide + Pyruvate + Thioredoxin disulfide (R03105, EC 2.8.1.2). Catalysed by thiosulfate/3-mercaptopyruvate sulfurtransferase: STA3757_32140.
L-Cysteine <=> Mercaptopyruvate. L-Cysteine + 2-Oxoglutarate <=> Mercaptopyruvate + Glutamate (R00896, EC 2.6.1.1). Catalysed by aspartate aminotransferase: STA3757_04780.
L-Cysteate <=> 3-Sulfopyruvate. L-Cysteate + 2-Oxoglutarate <=> 3-Sulfopyruvate + L-Glutamate (R02433, EC 2.6.1.1). Catalysed by aspartate aminotransferase: STA3757_04780.
O-Phospho-L-serine <=> 3-Phosphonooxypyruvate. O-Phospho-L-serine + 2-Oxoglutarate <=> 3-Phosphonooxypyruvate + L-Glutamate (R04173, EC 2.6.1.52). Catalysed by phosphoserine aminotransferase: STA3757_13720.
3-Phosphonooxypyruvate <=> 3-Phospho-D-glycerate. 3-Phospho-D-glycerate + NAD+ <=> 3-Phosphonooxypyruvate + NADH + H+ (R01513, EC 1.1.1.95). Catalysed by D-3-phosphoglycerate dehydrogenase / 2-oxoglutarate reductase: STA3757_11710.
O-Phospho-L-serine => L-Cysteine. O-Phospho-L-serine + Hydrogen sulfide <=> L-Cysteine + Orthophosphate (R07274, EC 2.5.1.47). Catalysed by cysteine synthase: cysK, STA3757_38500.

[Other genes on the map]
speE_1 (STA3757_14160): spermidine synthase

Name of this pathway: Cysteine and methionine metabolism - Stanieria sp. NIES-3757
KEGG pathway stan00270
Class: Metabolism > Amino acid metabolism

[Modules complete in this genome]
Cysteine biosynthesis, serine => cysteine (M00021)
